Target: Prkar2a
Organism: Rattus norvegicus (translated from human by orthology)
Identifier: P12368
Protein name: cAMP-dependent protein kinase type II-alpha regulatory subunit

Regulation collected from pathway and interaction resources:
1. Phosphorylation at Ser97 by Prkar2a [HPRD, KEA, PhosphoSite, SIGNOR, phosphoELM; PMID 18452278, 18669648, 19664995, 20068231, 20166139, 20230923, 6293815]; Prkar2b [KEA; PMID 11263724, 6293815]; Prkar2a [SIGNOR; PMID 6293815]; Prkaca [HPRD, PhosphoSite, phosphoELM]; Prkx [HPRD, PhosphoSite, phosphoELM]